# External stimuli response > temperature > sensing and signalling > temperature sensor protein (CNGC2)

Organism: Selaginella moellendorffii
Source: MapMan bin assignment (PLAZA 5.0)

Genes assigned to this bin (1):
- SMO172G0189

Identifier: 26.4.1.1
Parent bin: External stimuli response > temperature > sensing and signalling
